# Lipid metabolism > galactolipid and sulfolipid biosynthesis

Organism: Durio zibethinus
Source: MapMan bin assignment (PLAZA 5.0)

Lipid metabolism > galactolipid and sulfolipid biosynthesis > phosphatidate phosphatase (3):
Duzib106G0031, Duzib116G0555, Duzib093G1595

Lipid metabolism > galactolipid and sulfolipid biosynthesis > monogalactosyldiacylglycerol synthase (MGD) (4):
- Duzib150G0679
- Duzib168G1579
- Duzib168G1524
- Duzib187G1328

Lipid metabolism > galactolipid and sulfolipid biosynthesis > digalactosyldiacylglycerol synthase (DGD) (2):
Duzib106G1935, Duzib093G1055

Lipid metabolism > galactolipid and sulfolipid biosynthesis > galactolipid galactosyltransferase (SFR2) (2):
Duzib151G0454, Duzib212G0762

Lipid metabolism > galactolipid and sulfolipid biosynthesis > plastidial UDP-glucose pyrophosphorylase (2):
Duzib106G1087, Duzib114G0783

Lipid metabolism > galactolipid and sulfolipid biosynthesis > UDP-sulfoquinovose synthase (2):
- Duzib187G0943
- Duzib150G0683

Lipid metabolism > galactolipid and sulfolipid biosynthesis > UDP-sulfoquinovose:DAG sulfoquinovosyltransferase (3):
- Duzib128G1405
- Duzib106G1409
- Duzib093G0826

Identifier: 5.3
Parent bin: Lipid metabolism
Child terms with annotated genes: Lipid metabolism > galactolipid and sulfolipid biosynthesis > phosphatidate phosphatase (3); Lipid metabolism > galactolipid and sulfolipid biosynthesis > monogalactosyldiacylglycerol synthase (MGD) (4); Lipid metabolism > galactolipid and sulfolipid biosynthesis > digalactosyldiacylglycerol synthase (DGD) (2); Lipid metabolism > galactolipid and sulfolipid biosynthesis > galactolipid galactosyltransferase (SFR2) (2); Lipid metabolism > galactolipid and sulfolipid biosynthesis > plastidial UDP-glucose pyrophosphorylase (2); Lipid metabolism > galactolipid and sulfolipid biosynthesis > UDP-sulfoquinovose synthase (2); Lipid metabolism > galactolipid and sulfolipid biosynthesis > UDP-sulfoquinovose:DAG sulfoquinovosyltransferase (3)
